CMP-3-deoxy-D-manno-octulosonate biosynthesis in Marinobacter antarcticus

Class: Nucleotide-sugar biosynthesis. Proteins placed by automatic annotation (unreviewed entries).

Sub-pathway: CMP-3-deoxy-D-manno-octulosonate from 3-deoxy-D-manno-octulosonate and CTP
Step 1 of 1: 3-deoxy-manno-octulosonate cytidylyltransferase (EC 2.7.7.38). Genes: kdsB (SAMN05216369_2053, A0A1M6SHV0)
  3-deoxy-alpha-D-manno-oct-2-ulosonate + CTP = CMP-3-deoxy-beta-D-manno-octulosonate + diphosphate [RHEA:23448]
